Organism: Morus notabilis
Source: PlantRegMap (part 1 of 3)
Method: promoter scan with the factor's binding motif, no further support

Genes with the motif in their promoter (6479):
60S, ADP-ribosylation, Aquaporin, Autophagy-related, Beta-amyrin, Beta-glucosidase, Bifunctional, CDPK-related, CTD, Cytochrome, Cytokinin, Disease, E3, Ethylene-responsive, Exocyst, F-box/kelch-repeat, G-type, GDSL, Homeobox, Homogentisate, L-type, L484_000004, L484_000012, L484_000033, L484_000044,
L484_000059, L484_000070, L484_000083, L484_000097, L484_000101, L484_000120, L484_000131, L484_000138, L484_000147, L484_000154, L484_000169, L484_000187, L484_000196, L484_000197, L484_000199, L484_000206, L484_000212, L484_000214, L484_000225, L484_000237, L484_000259, L484_000272, L484_000277, L484_000284, L484_000286,
L484_000291, L484_000297, L484_000303, L484_000308, L484_000310, L484_000317, L484_000320, L484_000324, L484_000328, L484_000329, L484_000331, L484_000337, L484_000341, L484_000345, L484_000353, L484_000359, L484_000360, L484_000372, L484_000374, L484_000378, L484_000386, L484_000393, L484_000406, L484_000407, L484_000412,
L484_000420, L484_000425, L484_000428, L484_000431, L484_000433, L484_000449, L484_000451, L484_000463, L484_000467, L484_000487, L484_000488, L484_000489, L484_000509, L484_000527, L484_000528, L484_000531, L484_000532, L484_000533, L484_000535, L484_000537, L484_000540, L484_000547, L484_000548, L484_000558, L484_000560,
L484_000562, L484_000570, L484_000576, L484_000577, L484_000585, L484_000588, L484_000590, L484_000592, L484_000597, L484_000607, L484_000617, L484_000620, L484_000621, L484_000622, L484_000625, L484_000627, L484_000632, L484_000635, L484_000637, L484_000639, L484_000641, L484_000663, L484_000666, L484_000675, L484_000677,
L484_000688, L484_000700, L484_000706, L484_000710, L484_000713, L484_000726, L484_000728, L484_000736, L484_000740, L484_000745, L484_000751, L484_000752, L484_000755, L484_000757, L484_000762, L484_000767, L484_000770, L484_000782, L484_000801, L484_000802, L484_000805, L484_000806, L484_000808, L484_000817, L484_000818,
L484_000820, L484_000822, L484_000825, L484_000826, L484_000827, L484_000847, L484_000852, L484_000853, L484_000855, L484_000862, L484_000867, L484_000878, L484_000880, L484_000881, L484_000885, L484_000890, L484_000891, L484_000897, L484_000902, L484_000904, L484_000911, L484_000925, L484_000937, L484_000941, L484_000944,
L484_000946, L484_000952, L484_000962, L484_000967, L484_000968, L484_000976, L484_000983, L484_000988, L484_000991, L484_000992, L484_001001, L484_001018, L484_001021, L484_001022, L484_001023, L484_001030, L484_001032, L484_001041, L484_001044, L484_001048, L484_001052, L484_001055, L484_001076, L484_001077, L484_001083,
L484_001085, L484_001086, L484_001092, L484_001098, L484_001103, L484_001106, L484_001107, L484_001110, L484_001113, L484_001123, L484_001124, L484_001128, L484_001137, L484_001140, L484_001146, L484_001150, L484_001153, L484_001159, L484_001168, L484_001170, L484_001173, L484_001174, L484_001175, L484_001181, L484_001184,
L484_001196, L484_001209, L484_001212, L484_001213, L484_001219, L484_001227, L484_001231, L484_001236, L484_001251, L484_001256, L484_001262, L484_001267, L484_001271, L484_001272, L484_001288, L484_001292, L484_001297, L484_001299, L484_001301, L484_001303, L484_001309, L484_001310, L484_001313, L484_001317, L484_001320,
L484_001324, L484_001335, L484_001341, L484_001347, L484_001353, L484_001356, L484_001362, L484_001363, L484_001364, L484_001369, L484_001370, L484_001372, L484_001378, L484_001389, L484_001391, L484_001395, L484_001399, L484_001400, L484_001406, L484_001408, L484_001417, L484_001419, L484_001422, L484_001432, L484_001447,
L484_001460, L484_001482, L484_001487, L484_001491, L484_001492, L484_001515, L484_001524, L484_001531, L484_001532, L484_001547, L484_001564, L484_001566, L484_001569, L484_001570, L484_001578, L484_001579, L484_001583, L484_001594, L484_001599, L484_001604, L484_001608, L484_001609, L484_001630, L484_001631, L484_001638,
L484_001643, L484_001646, L484_001647, L484_001650, L484_001654, L484_001659, L484_001663, L484_001671, L484_001672, L484_001677, L484_001689, L484_001700, L484_001704, L484_001706, L484_001711, L484_001720, L484_001721, L484_001734, L484_001736, L484_001739, L484_001749, L484_001752, L484_001758, L484_001759, L484_001767,
L484_001772, L484_001773, L484_001774, L484_001787, L484_001795, L484_001797, L484_001811, L484_001824, L484_001825, L484_001839, L484_001843, L484_001845, L484_001851, L484_001861, L484_001867, L484_001868, L484_001871, L484_001873, L484_001875, L484_001878, L484_001880, L484_001883, L484_001885, L484_001890, L484_001896,
L484_001897, L484_001910, L484_001911, L484_001913, L484_001916, L484_001919, L484_001941, L484_001943, L484_001950, L484_001963, L484_001974, L484_001975, L484_001976, L484_001978, L484_001979, L484_001980, L484_001985, L484_001988, L484_001990, L484_001998, L484_002001, L484_002004, L484_002007, L484_002012, L484_002023,
L484_002033, L484_002035, L484_002038, L484_002042, L484_002045, L484_002047, L484_002048, L484_002049, L484_002050, L484_002051, L484_002060, L484_002064, L484_002065, L484_002068, L484_002072, L484_002073, L484_002074, L484_002081, L484_002089, L484_002091, L484_002113, L484_002124, L484_002127, L484_002130, L484_002131,
L484_002143, L484_002145, L484_002147, L484_002149, L484_002150, L484_002151, L484_002155, L484_002172, L484_002182, L484_002183, L484_002192, L484_002198, L484_002204, L484_002206, L484_002210, L484_002211, L484_002212, L484_002218, L484_002224, L484_002234, L484_002235, L484_002236, L484_002243, L484_002247, L484_002248,
L484_002249, L484_002253, L484_002257, L484_002265, L484_002268, L484_002269, L484_002277, L484_002282, L484_002284, L484_002291, L484_002292, L484_002293, L484_002296, L484_002307, L484_002311, L484_002313, L484_002315, L484_002322, L484_002331, L484_002336, L484_002338, L484_002340, L484_002344, L484_002369, L484_002373,
L484_002380, L484_002381, L484_002383, L484_002388, L484_002389, L484_002390, L484_002398, L484_002399, L484_002404, L484_002412, L484_002416, L484_002420, L484_002426, L484_002427, L484_002428, L484_002434, L484_002441, L484_002442, L484_002449, L484_002462, L484_002467, L484_002473, L484_002474, L484_002488, L484_002491,
L484_002494, L484_002499, L484_002500, L484_002502, L484_002503, L484_002506, L484_002507, L484_002509, L484_002518, L484_002526, L484_002529, L484_002530, L484_002554, L484_002566, L484_002571, L484_002573, L484_002574, L484_002576, L484_002577, L484_002578, L484_002582, L484_002586, L484_002589, L484_002594, L484_002598,
L484_002609, L484_002611, L484_002617, L484_002628, L484_002630, L484_002632, L484_002634, L484_002635, L484_002637, L484_002639, L484_002640, L484_002647, L484_002650, L484_002654, L484_002655, L484_002656, L484_002663, L484_002673, L484_002674, L484_002680, L484_002684, L484_002686, L484_002687, L484_002688, L484_002689,
L484_002692, L484_002700, L484_002702, L484_002704, L484_002705, L484_002714, L484_002728, L484_002730, L484_002731, L484_002732, L484_002734, L484_002751, L484_002760, L484_002769, L484_002773, L484_002774, L484_002776, L484_002777, L484_002781, L484_002782, L484_002784, L484_002786, L484_002788, L484_002789, L484_002790,
L484_002791, L484_002798, L484_002799, L484_002804, L484_002805, L484_002808, L484_002811, L484_002813, L484_002819, L484_002825, L484_002828, L484_002830, L484_002832, L484_002834, L484_002835, L484_002837, L484_002842, L484_002847, L484_002850, L484_002852, L484_002858, L484_002863, L484_002873, L484_002882, L484_002888,
L484_002890, L484_002892, L484_002896, L484_002900, L484_002901, L484_002917, L484_002918, L484_002922, L484_002930, L484_002933, L484_002934, L484_002935, L484_002940, L484_002948, L484_002953, L484_002974, L484_002979, L484_002988, L484_002996, L484_002997, L484_002998, L484_003001, L484_003015, L484_003029, L484_003030,
L484_003039, L484_003041, L484_003047, L484_003051, L484_003053, L484_003065, L484_003069, L484_003071, L484_003072, L484_003078, L484_003090, L484_003093, L484_003095, L484_003112, L484_003114, L484_003116, L484_003120, L484_003122, L484_003126, L484_003130, L484_003136, L484_003137, L484_003145, L484_003146, L484_003160,
L484_003167, L484_003173, L484_003177, L484_003178, L484_003182, L484_003195, L484_003197, L484_003202, L484_003205, L484_003207, L484_003208, L484_003211, L484_003216, L484_003219, L484_003221, L484_003223, L484_003225, L484_003227, L484_003236, L484_003241, L484_003242, L484_003246, L484_003252, L484_003253, L484_003254,
L484_003256, L484_003260, L484_003261, L484_003267, L484_003268, L484_003272, L484_003281, L484_003286, L484_003288, L484_003290, L484_003292, L484_003295, L484_003300, L484_003302, L484_003305, L484_003321, L484_003325, L484_003337, L484_003338, L484_003342, L484_003344, L484_003345, L484_003355, L484_003360, L484_003362,
L484_003364, L484_003365, L484_003367, L484_003369, L484_003370, L484_003377, L484_003378, L484_003385, L484_003389, L484_003393, L484_003401, L484_003403, L484_003405, L484_003406, L484_003407, L484_003410, L484_003411, L484_003413, L484_003414, L484_003415, L484_003418, L484_003420, L484_003425, L484_003433, L484_003435,
L484_003442, L484_003449, L484_003451, L484_003456, L484_003458, L484_003463, L484_003466, L484_003469, L484_003470, L484_003477, L484_003484, L484_003489, L484_003491, L484_003492, L484_003494, L484_003495, L484_003498, L484_003500, L484_003503, L484_003504, L484_003506, L484_003507, L484_003511, L484_003515, L484_003520,
L484_003521, L484_003525, L484_003526, L484_003534, L484_003540, L484_003546, L484_003548, L484_003549, L484_003552, L484_003555, L484_003564, L484_003568, L484_003571, L484_003576, L484_003587, L484_003588, L484_003589, L484_003591, L484_003595, L484_003601, L484_003605, L484_003620, L484_003624, L484_003626, L484_003629,
L484_003641, L484_003644, L484_003647, L484_003660, L484_003661, L484_003664, L484_003665, L484_003668, L484_003670, L484_003675, L484_003678, L484_003685, L484_003689, L484_003708, L484_003709, L484_003714, L484_003716, L484_003721, L484_003734, L484_003739, L484_003747, L484_003749, L484_003760, L484_003767, L484_003768,
L484_003776, L484_003777, L484_003782, L484_003786, L484_003787, L484_003791, L484_003793, L484_003806, L484_003807, L484_003808, L484_003823, L484_003825, L484_003839, L484_003841, L484_003844, L484_003855, L484_003861, L484_003868, L484_003870, L484_003880, L484_003882, L484_003888, L484_003889, L484_003891, L484_003893,
L484_003895, L484_003911, L484_003915, L484_003916, L484_003917, L484_003919, L484_003923, L484_003924, L484_003929, L484_003930, L484_003931, L484_003933, L484_003934, L484_003943, L484_003944, L484_003957, L484_003965, L484_003967, L484_003972, L484_003973, L484_003974, L484_003975, L484_003977, L484_003978, L484_003991,
L484_003997, L484_003998, L484_004002, L484_004003, L484_004004, L484_004010, L484_004024, L484_004025, L484_004028, L484_004031, L484_004045, L484_004050, L484_004053, L484_004060, L484_004062, L484_004064, L484_004067, L484_004068, L484_004070, L484_004072, L484_004073, L484_004077, L484_004087, L484_004092, L484_004094,
L484_004099, L484_004108, L484_004110, L484_004130, L484_004136, L484_004145, L484_004172, L484_004177, L484_004178, L484_004194, L484_004196, L484_004201, L484_004202, L484_004212, L484_004214, L484_004225, L484_004233, L484_004235, L484_004238, L484_004240, L484_004241, L484_004245, L484_004248, L484_004250, L484_004252,
L484_004259, L484_004265, L484_004268, L484_004269, L484_004272, L484_004279, L484_004280, L484_004283, L484_004290, L484_004291, L484_004295, L484_004299, L484_004301, L484_004302, L484_004303, L484_004320, L484_004322, L484_004327, L484_004329, L484_004332, L484_004334, L484_004336, L484_004339, L484_004340, L484_004341,
L484_004343, L484_004345, L484_004360, L484_004362, L484_004363, L484_004365, L484_004371, L484_004373, L484_004377, L484_004383, L484_004385, L484_004389, L484_004390, L484_004402, L484_004422, L484_004423, L484_004425, L484_004427, L484_004439, L484_004441, L484_004445, L484_004448, L484_004449, L484_004453, L484_004455,
L484_004457, L484_004459, L484_004461, L484_004465, L484_004469, L484_004476, L484_004477, L484_004479, L484_004480, L484_004490, L484_004492, L484_004495, L484_004511, L484_004516, L484_004525, L484_004527, L484_004528, L484_004536, L484_004537, L484_004538, L484_004551, L484_004561, L484_004563, L484_004571, L484_004572,
L484_004574, L484_004575, L484_004576, L484_004577, L484_004584, L484_004587, L484_004589, L484_004591, L484_004592, L484_004594, L484_004603, L484_004611, L484_004618, L484_004625, L484_004626, L484_004627, L484_004632, L484_004658, L484_004661, L484_004663, L484_004669, L484_004671, L484_004679, L484_004682, L484_004684,
L484_004688, L484_004691, L484_004692, L484_004696, L484_004699, L484_004701, L484_004702, L484_004703, L484_004704, L484_004707, L484_004710, L484_004712, L484_004714, L484_004720, L484_004721, L484_004725, L484_004745, L484_004748, L484_004750, L484_004760, L484_004765, L484_004772, L484_004778, L484_004779, L484_004780,
L484_004781, L484_004782, L484_004786, L484_004790, L484_004800, L484_004810, L484_004817, L484_004819, L484_004821, L484_004823, L484_004825, L484_004829, L484_004830, L484_004841, L484_004842, L484_004846, L484_004850, L484_004852, L484_004854, L484_004855, L484_004859, L484_004867, L484_004870, L484_004872, L484_004883,
L484_004885, L484_004890, L484_004892, L484_004903, L484_004905, L484_004909, L484_004920, L484_004927, L484_004933, L484_004935, L484_004938, L484_004940, L484_004943, L484_004946, L484_004947, L484_004950, L484_004951, L484_004955, L484_004962, L484_004964, L484_004968, L484_004969, L484_004979, L484_004983, L484_004986,
L484_004987, L484_004993, L484_005013, L484_005024, L484_005031, L484_005039, L484_005040, L484_005044, L484_005045, L484_005046, L484_005051, L484_005056, L484_005057, L484_005059, L484_005063, L484_005068, L484_005070, L484_005079, L484_005080, L484_005081, L484_005083, L484_005086, L484_005088, L484_005099, L484_005110,
L484_005113, L484_005122, L484_005127, L484_005130, L484_005136, L484_005139, L484_005141, L484_005148, L484_005152, L484_005154, L484_005157, L484_005159, L484_005163, L484_005185, L484_005191, L484_005192, L484_005193, L484_005195, L484_005199, L484_005201, L484_005203, L484_005204, L484_005210, L484_005214, L484_005220,
L484_005224, L484_005225, L484_005230, L484_005231, L484_005233, L484_005237, L484_005243, L484_005245, L484_005246, L484_005250, L484_005252, L484_005258, L484_005260, L484_005261, L484_005264, L484_005265, L484_005269, L484_005270, L484_005271, L484_005272, L484_005273, L484_005274, L484_005276, L484_005282, L484_005283,
L484_005294, L484_005296, L484_005303, L484_005309, L484_005314, L484_005318, L484_005323, L484_005335, L484_005344, L484_005346, L484_005349, L484_005350, L484_005353, L484_005359, L484_005371, L484_005373, L484_005374, L484_005380, L484_005382, L484_005384, L484_005393, L484_005394, L484_005395, L484_005398, L484_005400,
L484_005405, L484_005411, L484_005415, L484_005418, L484_005419, L484_005420, L484_005427, L484_005431, L484_005436, L484_005437, L484_005441, L484_005443, L484_005470, L484_005471, L484_005473, L484_005477, L484_005479, L484_005487, L484_005490, L484_005493, L484_005494, L484_005495, L484_005500, L484_005504, L484_005510,
L484_005511, L484_005514, L484_005518, L484_005526, L484_005528, L484_005529, L484_005531, L484_005537, L484_005546, L484_005547, L484_005553, L484_005554, L484_005560, L484_005563, L484_005564, L484_005566, L484_005574, L484_005576, L484_005580, L484_005592, L484_005616, L484_005621, L484_005634, L484_005637, L484_005638,
L484_005648, L484_005649, L484_005652, L484_005654, L484_005655, L484_005657, L484_005663, L484_005664, L484_005667, L484_005668, L484_005672, L484_005682, L484_005686, L484_005692, L484_005694, L484_005695, L484_005696, L484_005709, L484_005711, L484_005719, L484_005725, L484_005726, L484_005728, L484_005729, L484_005746,
L484_005748, L484_005751, L484_005755, L484_005758, L484_005760, L484_005761, L484_005763, L484_005770, L484_005778, L484_005785, L484_005786, L484_005795, L484_005796, L484_005800, L484_005805, L484_005807, L484_005808, L484_005815, L484_005819, L484_005820, L484_005822, L484_005823, L484_005825, L484_005830, L484_005832,
L484_005836, L484_005841, L484_005842, L484_005844, L484_005849, L484_005851, L484_005852, L484_005859, L484_005861, L484_005862, L484_005873, L484_005893, L484_005895, L484_005897, L484_005898, L484_005899, L484_005900, L484_005908, L484_005909, L484_005919, L484_005921, L484_005929, L484_005936, L484_005937, L484_005939,
L484_005940, L484_005944, L484_005954, L484_005959, L484_005963, L484_005970, L484_005973, L484_005982, L484_005988, L484_005995, L484_006000, L484_006027, L484_006029, L484_006033, L484_006036, L484_006041, L484_006042, L484_006054, L484_006056, L484_006059, L484_006062, L484_006064, L484_006066, L484_006069, L484_006072,
L484_006092, L484_006094, L484_006100, L484_006117, L484_006120, L484_006122, L484_006123, L484_006124, L484_006128, L484_006132, L484_006133, L484_006136, L484_006137, L484_006141, L484_006146, L484_006149, L484_006153, L484_006159, L484_006162, L484_006163, L484_006166, L484_006168, L484_006176, L484_006182, L484_006184,
L484_006185, L484_006195, L484_006202, L484_006206, L484_006207, L484_006212, L484_006216, L484_006217, L484_006219, L484_006220, L484_006223, L484_006225, L484_006228, L484_006229, L484_006232, L484_006243, L484_006244, L484_006247, L484_006248, L484_006249, L484_006250, L484_006251, L484_006256, L484_006257, L484_006276,
L484_006283, L484_006285, L484_006286, L484_006292, L484_006293, L484_006295, L484_006296, L484_006297, L484_006298, L484_006303, L484_006305, L484_006307, L484_006326, L484_006336, L484_006337, L484_006346, L484_006348, L484_006354, L484_006357, L484_006360, L484_006362, L484_006365, L484_006380, L484_006383, L484_006387,
L484_006390, L484_006392, L484_006393, L484_006399, L484_006410, L484_006414, L484_006424, L484_006428, L484_006444, L484_006447, L484_006448, L484_006451, L484_006452, L484_006456, L484_006460, L484_006463, L484_006464, L484_006465, L484_006469, L484_006470, L484_006487, L484_006492, L484_006504, L484_006506, L484_006509,
L484_006510, L484_006511, L484_006512, L484_006513, L484_006518, L484_006519, L484_006524, L484_006527, L484_006528, L484_006533, L484_006534, L484_006545, L484_006546, L484_006547, L484_006561, L484_006563, L484_006573, L484_006577, L484_006578, L484_006582, L484_006583, L484_006588, L484_006592, L484_006593, L484_006599,
L484_006601, L484_006607, L484_006608, L484_006609, L484_006611, L484_006613, L484_006615, L484_006619, L484_006620, L484_006622, L484_006623, L484_006624, L484_006625, L484_006635, L484_006641, L484_006652, L484_006654, L484_006669, L484_006674, L484_006677, L484_006694, L484_006695, L484_006696, L484_006699, L484_006709,
L484_006716, L484_006723, L484_006724, L484_006726, L484_006736, L484_006737, L484_006738, L484_006748, L484_006750, L484_006756, L484_006757, L484_006758, L484_006762, L484_006763, L484_006764, L484_006767, L484_006769, L484_006770, L484_006771, L484_006774, L484_006775, L484_006776, L484_006777, L484_006778, L484_006780,
L484_006782, L484_006790, L484_006805, L484_006808, L484_006812, L484_006818, L484_006819, L484_006823, L484_006831, L484_006832, L484_006836, L484_006841, L484_006844, L484_006845, L484_006846, L484_006847, L484_006851, L484_006853, L484_006859, L484_006867, L484_006869, L484_006870, L484_006874, L484_006877, L484_006878,
L484_006880, L484_006881, L484_006884, L484_006887, L484_006888, L484_006891, L484_006899, L484_006904, L484_006909, L484_006911, L484_006912, L484_006913, L484_006916, L484_006918, L484_006920, L484_006931, L484_006932, L484_006939, L484_006947, L484_006948, L484_006956, L484_006961, L484_006966, L484_006972, L484_006973,
L484_006979, L484_006983, L484_006987, L484_006990, L484_006991, L484_006996, L484_006997, L484_007002, L484_007016, L484_007030, L484_007046, L484_007048, L484_007049, L484_007050, L484_007052, L484_007056, L484_007057, L484_007065, L484_007069, L484_007071, L484_007073, L484_007076, L484_007077, L484_007078, L484_007080,
L484_007087, L484_007089, L484_007092, L484_007094, L484_007096, L484_007102, L484_007106, L484_007115, L484_007117, L484_007122, L484_007127, L484_007138, L484_007139, L484_007141, L484_007144, L484_007148, L484_007151, L484_007156, L484_007161, L484_007162, L484_007180, L484_007197, L484_007198, L484_007199, L484_007200,
L484_007205, L484_007208, L484_007210, L484_007215, L484_007219, L484_007221, L484_007224, L484_007230, L484_007236, L484_007246, L484_007255, L484_007261, L484_007268, L484_007269, L484_007271, L484_007278, L484_007279, L484_007292, L484_007293, L484_007304, L484_007305, L484_007318, L484_007321, L484_007335, L484_007337,
L484_007340, L484_007341, L484_007345, L484_007348, L484_007352, L484_007360, L484_007365, L484_007366, L484_007369, L484_007370, L484_007373, L484_007376, L484_007391, L484_007397, L484_007398, L484_007399, L484_007400, L484_007402, L484_007403, L484_007404, L484_007405, L484_007411, L484_007414, L484_007442, L484_007449,
L484_007452, L484_007456, L484_007457, L484_007459, L484_007460, L484_007463, L484_007464, L484_007468, L484_007475, L484_007483, L484_007493, L484_007498, L484_007501, L484_007508, L484_007514, L484_007519, L484_007525, L484_007529, L484_007541, L484_007543, L484_007554, L484_007557, L484_007559, L484_007563, L484_007565,
L484_007567, L484_007569, L484_007572, L484_007573, L484_007574, L484_007575, L484_007590, L484_007593, L484_007597, L484_007600, L484_007602, L484_007603, L484_007604, L484_007605, L484_007607, L484_007611, L484_007614, L484_007615, L484_007616, L484_007618, L484_007621, L484_007623, L484_007626, L484_007627, L484_007629,
L484_007630, L484_007631, L484_007636, L484_007639, L484_007640, L484_007641, L484_007643, L484_007649, L484_007654, L484_007658, L484_007661, L484_007664, L484_007665, L484_007666, L484_007667, L484_007668, L484_007670, L484_007671, L484_007672, L484_007677, L484_007678, L484_007679, L484_007681, L484_007688, L484_007690,
L484_007692, L484_007696, L484_007698, L484_007699, L484_007700, L484_007701, L484_007706, L484_007708, L484_007716, L484_007719, L484_007720, L484_007724, L484_007735, L484_007738, L484_007741, L484_007742, L484_007744, L484_007746, L484_007747, L484_007754, L484_007760, L484_007763, L484_007768, L484_007770, L484_007772,
L484_007773, L484_007779, L484_007781, L484_007787, L484_007794, L484_007795, L484_007802, L484_007804, L484_007805, L484_007806, L484_007810, L484_007811, L484_007815, L484_007816, L484_007818, L484_007823, L484_007824, L484_007825, L484_007828, L484_007830, L484_007832, L484_007845, L484_007846, L484_007847, L484_007852,
L484_007853, L484_007858, L484_007867, L484_007868, L484_007871, L484_007872, L484_007876, L484_007878, L484_007883, L484_007884, L484_007890, L484_007899, L484_007907, L484_007911, L484_007939, L484_007940, L484_007942, L484_007944, L484_007959, L484_007966, L484_007967, L484_007971, L484_007976, L484_007980, L484_007984,
L484_007988, L484_007989, L484_007992, L484_007993, L484_007997, L484_008001, L484_008006, L484_008007, L484_008022, L484_008029, L484_008034, L484_008035, L484_008036, L484_008037, L484_008039, L484_008041, L484_008044, L484_008045, L484_008047, L484_008048, L484_008049, L484_008053, L484_008054, L484_008057, L484_008063,
L484_008064, L484_008065, L484_008070, L484_008080, L484_008082, L484_008085, L484_008087, L484_008088, L484_008094, L484_008100, L484_008101, L484_008106, L484_008109, L484_008110, L484_008111, L484_008115, L484_008119, L484_008120, L484_008121, L484_008141, L484_008142, L484_008155, L484_008158, L484_008169, L484_008172,
L484_008174, L484_008176, L484_008177, L484_008179, L484_008182, L484_008184, L484_008185, L484_008188, L484_008190, L484_008193, L484_008195, L484_008198, L484_008207, L484_008210, L484_008211, L484_008218, L484_008219, L484_008221, L484_008224, L484_008225, L484_008231, L484_008233, L484_008240, L484_008241, L484_008245,
L484_008252, L484_008254, L484_008261, L484_008264, L484_008279, L484_008281, L484_008282, L484_008286, L484_008289, L484_008295, L484_008296, L484_008298, L484_008301, L484_008304, L484_008305, L484_008315, L484_008316, L484_008317, L484_008318, L484_008322, L484_008329, L484_008333, L484_008336, L484_008340, L484_008342,
L484_008343, L484_008359, L484_008362, L484_008364, L484_008365, L484_008367, L484_008373, L484_008374, L484_008375, L484_008376, L484_008392, L484_008396, L484_008397, L484_008398, L484_008413, L484_008424, L484_008428, L484_008433, L484_008436, L484_008444, L484_008458, L484_008460, L484_008461, L484_008463, L484_008465,
L484_008473, L484_008474, L484_008475, L484_008476, L484_008486, L484_008490, L484_008501, L484_008504, L484_008508, L484_008511, L484_008512, L484_008516, L484_008518, L484_008519, L484_008523, L484_008526, L484_008527, L484_008529, L484_008530, L484_008531, L484_008533, L484_008539, L484_008543, L484_008544, L484_008551,
L484_008554, L484_008557, L484_008567, L484_008569, L484_008572, L484_008576, L484_008582, L484_008589, L484_008591, L484_008595, L484_008597, L484_008599, L484_008603, L484_008604, L484_008609, L484_008610, L484_008611, L484_008622, L484_008629, L484_008630, L484_008645, L484_008649, L484_008650, L484_008652, L484_008656,
L484_008661, L484_008662, L484_008664, L484_008665, L484_008669, L484_008671, L484_008673, L484_008675, L484_008677, L484_008685, L484_008687, L484_008693, L484_008694, L484_008696, L484_008698, L484_008701, L484_008703, L484_008706, L484_008712, L484_008713, L484_008719, L484_008723, L484_008724, L484_008733, L484_008745,
L484_008748, L484_008755, L484_008759, L484_008761, L484_008763, L484_008764, L484_008773, L484_008779, L484_008780, L484_008781, L484_008785, L484_008788, L484_008790, L484_008795, L484_008804, L484_008806, L484_008807, L484_008815, L484_008822, L484_008823, L484_008827, L484_008829, L484_008833, L484_008839, L484_008841,
L484_008843, L484_008863, L484_008865, L484_008866, L484_008874, L484_008876, L484_008879, L484_008883, L484_008884, L484_008896, L484_008903, L484_008908, L484_008915, L484_008917, L484_008927, L484_008933, L484_008936, L484_008937, L484_008942, L484_008944, L484_008945, L484_008946, L484_008949, L484_008954, L484_008956,
L484_008958, L484_008977, L484_008981, L484_008982, L484_008983, L484_008986, L484_008998, L484_009001, L484_009005, L484_009011, L484_009012, L484_009016, L484_009017, L484_009024, L484_009028, L484_009030, L484_009033, L484_009037, L484_009041, L484_009043, L484_009044, L484_009045, L484_009053, L484_009060, L484_009075,
L484_009081, L484_009083, L484_009099, L484_009104, L484_009105, L484_009108, L484_009112, L484_009114, L484_009120, L484_009123, L484_009124, L484_009126, L484_009128, L484_009129, L484_009133, L484_009134, L484_009136, L484_009140, L484_009141, L484_009147, L484_009149, L484_009154, L484_009161, L484_009162, L484_009163,
L484_009164, L484_009167, L484_009171, L484_009173, L484_009179, L484_009193, L484_009205, L484_009206, L484_009238, L484_009242, L484_009245, L484_009247, L484_009250, L484_009251, L484_009255, L484_009258, L484_009261, L484_009265, L484_009276, L484_009279, L484_009281, L484_009282, L484_009284, L484_009288, L484_009295,
L484_009296, L484_009297, L484_009299, L484_009300, L484_009306, L484_009309, L484_009311, L484_009324, L484_009328, L484_009335, L484_009356, L484_009358, L484_009362, L484_009376, L484_009385, L484_009387, L484_009391, L484_009393, L484_009398, L484_009403, L484_009404, L484_009405, L484_009407, L484_009412, L484_009413,
L484_009414, L484_009416, L484_009417, L484_009420, L484_009421, L484_009425, L484_009426, L484_009446, L484_009456, L484_009462, L484_009466, L484_009468, L484_009480, L484_009481, L484_009494, L484_009502, L484_009503, L484_009504, L484_009507, L484_009509, L484_009513, L484_009514, L484_009516, L484_009520, L484_009523,
L484_009530, L484_009537, L484_009545, L484_009548, L484_009551, L484_009555, L484_009564, L484_009568, L484_009569, L484_009576, L484_009578, L484_009582, L484_009584, L484_009589, L484_009594, L484_009597, L484_009598, L484_009602, L484_009603, L484_009606, L484_009608, L484_009609, L484_009611, L484_009617, L484_009619

Regulon: L484_014436 targets
